D-myo-inositol (1,4,5)-trisphosphate degradation

Organism: Calotropis gigantea
Source: CgiganteaCyc enzyme list, placed on PMN pathways by enzyme name (computationally predicted pathway/genome database)

Identifier: PWY-6363
Pathway class: Cyclitol Degradation
Linked pathways: myo-inositol -> 3-phosphoinositide biosynthesis -> D-myo-inositol (1,4,5)-trisphosphate biosynthesis; D-myo-inositol (1,4,5)-trisphosphate -> D-myo-inositol (1,4,5)-trisphosphate biosynthesis
Evidence in the reference record: computational

Summary (from the reference record of this pathway):
Summary from MetaCyc: D-myo-inositol (1,4,5)-trisphosphate is a secondary messenger molecule used in signal transduction and lipid signaling in eukaryotic cells. It mediates the biological response of a large number of hormones and neurotransmitters in target cells by regulating calcium release from intracellular stores. D-myo-inositol (1,4,5)-trisphosphate is synthesized by hydrolysis of phosphatidylinositol 4,5-bisphosphate (PIP2), a phospholipid that is located in the plasma membrane, by the action of phospholipase C, as described in D-myo-inositol (1,4,5)-trisphosphate biosynthesis. Once formed, the levels of D-myo-inositol (1,4,5)-trisphosphate are tightly regulated by two mechanisms. In the first mechanism, which is described in this pathway, the compound is dephosphorylated in three successive steps, via D-myo-inositol (1,4)-bisphosphate and 1D-myo-inositol 4-monophosphate [PMID 6285891, 6095097], providing myo-inositol that can be recycled to the plasma membrane as posphatidylinositol. In the second mechanism, D-myo-inositol (1,4,5)-trisphosphate is phosphorylated further to generate additional phosphoinositol compounds, many of which play key roles in various cellular processes (see D-myo-inositol (1,3,4)-trisphosphate biosynthesis).

Reaction steps:
1. H2O + D-myo-inositol (1,4,5)-trisphosphate => D-myo-inositol (1,4)-bisphosphate + phosphate (EC 3.1.3.56; 3.1.3.56-RXN)
   enzyme: Ins(1,4,5)P3 5-phosphatase, encoded by CAL_G012897, CAL_G009938
2. D-myo-inositol (1,4)-bisphosphate + H2O => phosphate + 1D-myo-inositol 4-monophosphate (EC 3.1.3.57; 3.1.3.57-RXN)
   enzyme: inositol 1,4-bisphosphate 1-phosphatase, encoded by CAL_G002792, CAL_G008940
3. 1D-myo-inositol 4-monophosphate + H2O => myo-inositol + phosphate (EC 3.1.3.25; RXN-10952)
   no enzyme is linked to this step in the database

Genes (4): CAL_G012897, CAL_G009938, CAL_G002792, CAL_G008940
